Selenocysteinyl-tRNA(Sec) biosynthesis in Novosphingobium sediminicola

Class: Aminoacyl-tRNA biosynthesis. Proteins placed by automatic annotation (unreviewed entries).

Sub-pathway: L-seryl-tRNA(Sec) from L-serine and tRNA(Sec)
Step 1 of 1: serine--tRNA ligase (EC 6.1.1.11). Genes: serS (GGR38_000452, A0A7W6CGW1)
  tRNA(Ser) + L-serine + ATP = L-seryl-tRNA(Ser) + AMP + diphosphate + H(+) [RHEA:12292]
  tRNA(Sec) + L-serine + ATP = L-seryl-tRNA(Sec) + AMP + diphosphate + H(+) [RHEA:42580]
